Carbohydrate-active enzymes of one genome, by CAZy family (locus or protein name [GenBank protein]).
Glycoside Hydrolases (GH) in 19 proteins; GlycosylTransferases (GT) in 30 proteins; Carbohydrate Esterases (CE) in 1 proteins; Carbohydrate-Binding Modules (CBM) in 2 proteins

GH3
  AA0X83_13355 (NagZ) [XNP96753.1]
GH10
  AA0X83_13205 [XNP96723.1]
GH15
  AA0X83_06595 [XNP98619.1]
GH23
  AA0X83_00745 [XNP97519.1]
  AA0X83_03360 [XNP98006.1]
  AA0X83_14370 [XNP96943.1]
  AA0X83_03765 [XNP98085.1]
  AA0X83_05020 [XNP98317.1]
  AA0X83_12510 [XNP96594.1]
  AA0X83_06895 [XNP98672.1]
  AA0X83_06895 [XNP98672.1]
  AA0X83_00135 [XNP97406.1]
  AA0X83_07270 [XNP98741.1]
GH24
  AA0X83_14585 [XNP96981.1]
GH65
  AA0X83_01255 [XNP97614.1]
GH102
  AA0X83_09040 [XNP95947.1]
  AA0X83_09040 [XNP95947.1]
GH103
  AA0X83_13680 [XNP96815.1]
GH109
  AA0X83_05940 [XNP98493.1]
GH176
  AA0X83_04570 [XNP98236.1]
GHnc
  AA0X83_05295 [XNP98369.1]
GT2
  AA0X83_06400 [XNP98582.1]
  AA0X83_02570 [XNP97859.1]
  AA0X83_04355 [XNP98195.1]
  AA0X83_02575 [XNP97860.1]
  AA0X83_02575 [XNP97860.1]
  AA0X83_00720 [XNP97514.1]
  AA0X83_00720 [XNP97514.1]
GT4
  AA0X83_06480 [XNP98597.1]
  AA0X83_00220 [XNP97421.1]
  AA0X83_06610 [XNP98621.1]
  AA0X83_00250 [XNP97427.1]
  AA0X83_04565 [XNP98235.1]
  AA0X83_06500 [XNP98601.1]
  AA0X83_02340 [XNP98959.1]
  AA0X83_02340 [XNP98959.1]
  AA0X83_06415 [XNP98585.1]
  AA0X83_05175 [XNP98347.1]
GT9
  AA0X83_13235 [XNP96729.1]
  AA0X83_08180 [XNP98914.1]
GT19
  AA0X83_02100 (LpxB) [XNP97775.1]
GT20
  AA0X83_06590 [XNP98618.1]
GT26
  AA0X83_04605 [XNP98243.1]
  AA0X83_04605 [XNP98243.1]
GT28
  AA0X83_04620 (MurG) [XNP98246.1]
GT30
  AA0X83_13575 [XNP96794.1]
GT51
  AA0X83_06150 (MtgA) [XNP98535.1]
  AA0X83_00760 [XNP97522.1]
  AA0X83_09550 [XNP99014.1]
GT107+GT107
  AA0X83_04725 [XNP98264.1]
GT119
  AA0X83_16410 (RodA) [XNP97326.1]
  AA0X83_04625 (FtsW) [XNP98247.1]
GTnc
  AA0X83_06475 [XNP98596.1]
  AA0X83_06450 [XNP98591.1]
  AA0X83_06450 [XNP98591.1]
  AA0X83_06485 [XNP98598.1]
CE11
  AA0X83_04515 (LpxC) [XNP98225.1]
  AA0X83_04515 (LpxC) [XNP98225.1]
CBM50
  AA0X83_01770 [XNP97711.1]
CBM50+CBM50
  AA0X83_03875 [XNP98107.1]

Name of this entry: Brevundimonas sp. 3P6-tot-D.